Hymenobacter sp. BRD128

Carbohydrate-active enzymes of this genome, by CAZy family (locus or protein name [GenBank protein]).
Taxonomy ID: 2675878
Lineage: cellular organisms; Bacteria; Pseudomonadati; FCB group; Bacteroidota/Chlorobiota group; Bacteroidota; Cytophagia; Cytophagales; Hymenobacteraceae; Hymenobacter; unclassified Hymenobacter
Glycoside Hydrolases (GH) in 107 proteins; GlycosylTransferases (GT) in 72 proteins; Polysaccharide Lyases (PL) in 3 proteins; Carbohydrate Esterases (CE) in 15 proteins; Carbohydrate-Binding Modules (CBM) in 30 proteins

GH1 (2): GKZ68_08580 [QKG56674.1]; GKZ68_05595 [QKG56163.1]
GH2 (5): GKZ68_20295 [QKG58760.1]; GKZ68_14645 [QKG57759.1]; GKZ68_19885 [QKG58692.1]; GKZ68_06245 [QKG56275.1]; GKZ68_01145 [QKG55364.1]
GH3 (8): GKZ68_05750 [QKG58853.1]; GKZ68_12945 [QKG57449.1]; GKZ68_02345 (BglX) [QKG55576.1]; GKZ68_07965 [QKG56570.1]; GKZ68_05755 [QKG58854.1]; GKZ68_07940 [QKG56566.1]; GKZ68_14680 [QKG57764.1]; GKZ68_02295 [QKG55568.1]
GH5 (3): GKZ68_03215 [QKG58820.1]; GKZ68_11370 [QKG57175.1]; GKZ68_00810 [QKG55302.1]
GH5+CBM92 (1): GKZ68_19635 [QKG58645.1]
GH8 (1): GKZ68_07925 [QKG56564.1]
GH10 (2): GKZ68_07950 [QKG56567.1]; GKZ68_01050 [QKG55348.1]
GH13 (8): GKZ68_19795 [QKG58676.1]; GKZ68_08085 [QKG56590.1]; GKZ68_09365 (fragment) [QKG56810.1]; GKZ68_19805 [QKG58678.1]; GKZ68_03225 (PulA) [QKG55738.1]; GKZ68_15015 [QKG57821.1]; GKZ68_15020 [QKG57822.1]; GKZ68_09360 (fragment) [QKG56809.1]
GH13+CBM20 (1): GKZ68_08275 [QKG56625.1]
GH16 (2): GKZ68_03555 [QKG55797.1]; GKZ68_06450 [QKG56311.1]
GH16+CBM32+GH16 (1): GKZ68_07405 [QKG56475.1]
GH16+CBM6 (1): GKZ68_08125 [QKG56598.1]
GH20 (2): GKZ68_14655 [QKG57760.1]; GKZ68_13145 [QKG57488.1]
GH23+CBM50+CBM50+CBM50 (1): GKZ68_12470 [QKG57360.1]
GH25 (1): GKZ68_19210 [QKG58570.1]
GH27+CBM51 (1): GKZ68_07505 [QKG56493.1]
GH28 (2): GKZ68_10625 [QKG57043.1]; GKZ68_09730 (fragment) [QKG56881.1]
GH29 (3): GKZ68_00855 [QKG55311.1]; GKZ68_14690 [QKG58974.1]; GKZ68_14685 [QKG57765.1]
GH30 (4): GKZ68_00815 [QKG55303.1]; GKZ68_00820 [QKG55304.1]; GKZ68_01155 [QKG55365.1]; GKZ68_00830 [QKG55306.1]
GH31 (2): GKZ68_12390 [QKG57344.1]; GKZ68_09900 [QKG56912.1]
GH32 (1): GKZ68_15540 [QKG57916.1]
GH33 (1): GKZ68_14675 [QKG57763.1]
GH35 (3): GKZ68_07975 [QKG56572.1]; GKZ68_01170 [QKG55368.1]; GKZ68_06415 [QKG58867.1]
GH36 (1): GKZ68_07500 [QKG58877.1]
GH37 (1): GKZ68_08100 (TreA) [QKG56593.1]
GH39 (1): GKZ68_07490 [QKG56491.1]
GH43 (10): GKZ68_05310 [QKG56110.1]; GKZ68_01150 [QKG58798.1]; GKZ68_07930 [QKG56565.1]; GKZ68_05975 [QKG56231.1]; GKZ68_07480 [QKG56489.1]; GKZ68_14950 [QKG57808.1]; GKZ68_07470 [QKG56487.1]; GKZ68_06420 [QKG56306.1]; GKZ68_03110 [QKG55719.1]; GKZ68_03210 [QKG58819.1]
GH43+CBM13 (2): GKZ68_07545 [QKG56499.1]; GKZ68_07510 [QKG56494.1]
GH43+CBM32 (1): GKZ68_02350 [QKG55577.1]
GH43+CBM6 (1): GKZ68_07915 [QKG56562.1]
GH43+CBM91 (2): GKZ68_07920 [QKG56563.1]; GKZ68_15995 [QKG57990.1]
GH43+GH43 (1): GKZ68_00860 [QKG55312.1]
GH51 (2): GKZ68_07515 [QKG58878.1]; GKZ68_06440 [QKG56310.1]
GH53 (2): GKZ68_07045 [QKG56411.1]; GKZ68_19400 [QKG58605.1]
GH53+CBM61 (1): GKZ68_02635 [QKG55628.1]
GH64+CBM6 (1): GKZ68_07805 [QKG56543.1]
GH65 (1): GKZ68_08065 [QKG58888.1]
GH67 (1): GKZ68_07995 [QKG56576.1]
GH92 (4): GKZ68_07870 [QKG56554.1]; GKZ68_04275 [QKG55922.1]; GKZ68_07400 [QKG56474.1]; GKZ68_14640 [QKG58972.1]
GH97 (2): GKZ68_20285 [QKG58759.1]; GKZ68_16545 [QKG58089.1]
GH105 (2): GKZ68_10630 [QKG57044.1]; GKZ68_06405 [QKG56304.1]
GH125 (1): GKZ68_07810 [QKG56544.1]
GH127 (1): GKZ68_07495 [QKG56492.1]
GH144 (2): GKZ68_02355 [QKG55578.1]; GKZ68_02370 [QKG55581.1]
GH147 (1): GKZ68_02640 [QKG55629.1]
GH154 (2): GKZ68_06435 [QKG56309.1]; GKZ68_06400 [QKG56303.1]
GH158 (1): GKZ68_01005 [QKG55340.1]
GH171 (1): GKZ68_03965 [QKG55870.1]
GHnc (2): GKZ68_03600 [QKG55806.1]; GKZ68_14385 [QKG57713.1]
GT1 (2): GKZ68_13705 [QKG57586.1]; GKZ68_08585 [QKG56675.1]
GT2 (28): GKZ68_10765 [QKG58924.1]; GKZ68_12640 (fragment) [QKG57393.1]; GKZ68_03415 [QKG55772.1]; GKZ68_04565 [QKG55973.1]; GKZ68_17955 [QKG58346.1]; GKZ68_13565 [QKG57559.1]; GKZ68_12875 [QKG57437.1]; GKZ68_01940 [QKG55506.1]; GKZ68_01710 [QKG58804.1]; GKZ68_03385 [QKG55768.1]; GKZ68_03205 [QKG55736.1]; GKZ68_04245 [QKG55918.1]; GKZ68_12130 [QKG57302.1]; GKZ68_10110 (fragment) [QKG56949.1]; GKZ68_17365 [QKG58236.1]; GKZ68_12635 (fragment) [QKG57392.1]; GKZ68_02880 [QKG58817.1]; GKZ68_03785 [QKG55837.1]; GKZ68_12880 [QKG57438.1]; GKZ68_01930 [QKG55504.1]; GKZ68_12300 [QKG57331.1]; GKZ68_03370 [QKG55765.1]; GKZ68_04795 [QKG56017.1]; GKZ68_01945 [QKG55507.1]; GKZ68_14810 [QKG57782.1]; GKZ68_19980 [QKG58710.1]; GKZ68_09150 (fragment) [QKG56771.1]; GKZ68_17945 [QKG58344.1]
GT3 (1): GKZ68_11210 [QKG57150.1]
GT4 (17): GKZ68_01925 [QKG55503.1]; GKZ68_09990 (fragment) [QKG56929.1]; GKZ68_19290 (fragment) [QKG58586.1]; GKZ68_04740 [QKG56006.1]; GKZ68_13125 [QKG57484.1]; GKZ68_15765 [QKG57949.1]; GKZ68_01950 [QKG55508.1]; GKZ68_09030 (fragment) [QKG58907.1]; GKZ68_01085 [QKG55354.1]; GKZ68_01715 [QKG55463.1]; GKZ68_04045 (fragment) [QKG55883.1]; GKZ68_04050 (fragment) [QKG55884.1]; GKZ68_02245 (BshA) [QKG55560.1]; GKZ68_19285 (fragment) [QKG58585.1]; GKZ68_04745 [QKG56007.1]; GKZ68_09995 (fragment) [QKG56930.1]; GKZ68_01965 [QKG55511.1]
GT4+CE4 (1): GKZ68_12825 [QKG57427.1]
GT5 (1): GKZ68_17265 (fragment) [QKG58219.1]
GT8 (1): GKZ68_19250 [QKG58578.1]
GT9 (3): GKZ68_01720 [QKG55464.1]; GKZ68_05890 [QKG56214.1]; GKZ68_06540 [QKG56326.1]
GT14 (2): GKZ68_12890 [QKG57439.1]; GKZ68_01915 [QKG55501.1]
GT19 (1): GKZ68_11600 (LpxB) [QKG57207.1]
GT28 (1): GKZ68_00910 (MurG) [QKG55321.1]
GT30 (1): GKZ68_08420 [QKG56648.1]
GT35 (1): GKZ68_15010 (GlgP) [QKG57820.1]
GT51 (4): GKZ68_01730 [QKG55466.1]; GKZ68_18330 [QKG59021.1]; GKZ68_02050 (MtgA) [QKG58805.1]; GKZ68_02790 [QKG55656.1]
GT119 (2): GKZ68_12095 (RodA) [QKG57295.1]; GKZ68_00905 [QKG55320.1]
GT121 (1): GKZ68_18775 (fragment) [QKG58495.1]
GTnc (5): GKZ68_01935 (fragment) [QKG55505.1]; GKZ68_01970 [QKG55512.1]; GKZ68_04940 [QKG56040.1]; GKZ68_09065 (PseG) [QKG56757.1]; GKZ68_19905 [QKG58696.1]
PL1 (1): GKZ68_05690 [QKG56182.1]
PL10 (1): GKZ68_10680 (PelA) [QKG57051.1]
PLnc (1): GKZ68_09530 [QKG56843.1]
CE2 (2): GKZ68_05335 (fragment) [QKG56114.1]; GKZ68_05330 (fragment) [QKG56113.1]
CE4 (1): GKZ68_04240 [QKG58836.1]
CE8 (4): GKZ68_10645 [QKG58922.1]; GKZ68_10640 [QKG57046.1]; GKZ68_05765 [QKG56193.1]; GKZ68_02480 [QKG55601.1]
CE9 (1): GKZ68_10945 (NagA) [QKG57100.1]
CE11 (1): GKZ68_05295 [QKG56108.1]
CE12 (1): GKZ68_05770 [QKG56194.1]
CE14 (1): GKZ68_07590 (Bshb1) [QKG56507.1]
CE20 (3): GKZ68_05320 (fragment) [QKG56112.1]; GKZ68_05325 (fragment) [QKG58849.1]; GKZ68_07970 [QKG56571.1]
CBM13 (1): GKZ68_20200 [QKG58745.1]
CBM20+CBM20+GH77 (1): GKZ68_15105 [QKG57837.1]
CBM32+CBM32 (1): GKZ68_04670 [QKG55993.1]
CBM35 (1): GKZ68_10035 [QKG56937.1]
CBM48 (1): GKZ68_03230 [QKG55739.1]
CBM48+GH13 (2): GKZ68_12410 [QKG57348.1]; GKZ68_11200 [QKG57148.1]
CBM50 (2): GKZ68_07600 [QKG58880.1]; GKZ68_18845 [QKG58507.1]
CBM50+CBM50 (1): GKZ68_09715 [QKG56878.1]
CBM50+CBM50+CBM50 (1): GKZ68_05835 [QKG56204.1]
CBM98+CBM48+GH13 (1): GKZ68_02625 [QKG55626.1]
CBM103 (1): GKZ68_03560 [QKG55798.1]
CBM108 (1): GKZ68_08570 [QKG56672.1]
CBMnc (1): GKZ68_14625 [QKG57757.1]